Organism: Larimichthys crocea. Proteins placed by automatic annotation (unreviewed entries).

Sub-pathway: GMP from XMP (L-Gln route)
Step 1 of 1: GMP synthase (glutamine-hydrolyzing) (EC 6.3.5.2). Genes: D5F01_LYC06407 (A0A6G0IVC8)
  XMP + L-glutamine + ATP + H2O = GMP + L-glutamate + AMP + diphosphate + 2 H(+) [RHEA:11680]

Pathway: GMP biosynthesis (purine metabolism) in Larimichthys crocea.
